# DNA damage response > photoreactivation > 6-4-type photolyase (UVR3)

Organism: Prasinoderma coloniale
Source: MapMan bin assignment (PLAZA 5.0)

Genes assigned to this bin (1):
- PRCOL_00000313

Identifier: 14.9.1
Parent bin: DNA damage response > photoreactivation
